Polyprenyl Metabolism in Lentzea guizhouensis DHS C013
Subsystem of EMBL GEMs Lentzea guizhouensis DHS C013, a genome-scale metabolic model of Lentzea guizhouensis DHS C013. It holds 5 reactions and 2 genes.
The model file names no subsystems; reactions are grouped by the subsystem or pathway that their identifiers have in BiGG, VMH, KEGG or MetaCyc, so a group may be only a fragment of its pathway.

- Farnesyl diphosphate + 7 Isopentenyl diphosphate => 7 Diphosphate + (E,E,E,E,E,E,E,Z,Z) Decaprenyl diphosphate in the cytosol. DCPDPS, no gene assigned.
- Isopentenyl diphosphate + (E,E,E,E,E,E,E,Z,Z) Decaprenyl diphosphate => Diphosphate + Undecaprenyl diphosphate in the cytosol. UDPDPS2, encoded by WP_065913770.1.
- Farnesyl diphosphate + 7 Isopentenyl diphosphate => 7 Diphosphate + All trans Decaprenyl diphosphate in the cytosol. Decaprenyl synthase (EC 2.5.1.91), no gene assigned.
- Isopentenyl diphosphate + All trans Decaprenyl diphosphate => Diphosphate + Undecaprenyl diphosphate in the cytosol. Undecaprenyl-diphosphate synthase, encoded by WP_065913770.1.
- 2-C-methyl-D-erythritol 2,4-cyclodiphosphate + H+ => 1-hydroxy-2-methyl-2-(E)-butenyl 4-diphosphate + H2O in the cytosol. 2C-methyl-D-erythritol 2,4 cyclodiphosphate dehydratase, encoded by WP_065921256.1.

Genes: WP_065921256.1, WP_065913770.1